EMBL GEMs bacterium 2013Arg42i 2013Ark11: PHAs Metabolism
Organism: bacterium 2013Arg42i 2013Ark11
24 reactions and 2 genes.
The model file names no subsystems; reactions are grouped by the subsystem or pathway that their identifiers have in BiGG, VMH, KEGG or MetaCyc, so a group may be only a fragment of its pathway.

1. 3 Hydroxyacyl ACPCoA Transacylase (3HAACOAT100)
   (R)-3-Hydroxydecanoyl-[acyl-carrier protein] + CoA <-> Acyl carrier protein + (R)-Hydroxydecanoyl-CoA  (cytosol)

2. 3 Hydroxyacyl ACPCoA Transacylase (3HAACOAT120)
   (R)-3-Hydroxydodecanoyl-[acyl-carrier protein] + CoA <-> Acyl carrier protein + (R)-3-Hydroxydodecanoyl-CoA  (cytosol)

3. 3 Hydroxyacyl ACPCoA Transacylase (3HAACOAT140)
   (R)-3-Hydroxytetradecanoyl-[acyl-carrier protein] + CoA <-> Acyl carrier protein + (R)-3-hydroxytetradecanoyl-coa  (cytosol)

4. 3 Hydroxyacyl ACPCoA Transacylase (3HAACOAT60)
   (R)-3-Hydroxyhexanoyl-[acyl-carrier protein] + CoA <-> Acyl carrier protein + (R)-Hydroxyhexanoyl-CoA  (cytosol)

5. 3 Hydroxyacyl ACPCoA Transacylase (3HAACOAT80)
   (R)-3-Hydroxyoctanoyl-[acyl-carrier protein] + CoA <-> Acyl carrier protein + (R)-Hydroxyoctanoyl-CoA  (cytosol)

6. PHAPC80
   (R)-Hydroxyoctanoyl-CoA + Medium-chain length Polyhydroxyalkanoate growing. -> CoA + C8:0-Medium-chain length Polyhydroxyalkanoate.  (cytosol)
   Genes: WP_092343873.1

7. DPHAPC80
   CoA + C8:0-Medium-chain length Polyhydroxyalkanoate. -> (R)-Hydroxyoctanoyl-CoA + Medium-chain length Polyhydroxyalkanoate growing.  (cytosol)

8. 3R  3 Hydroxyacyl CoANADP oxidoreductase (RHACOAR80), EC 1.1.1.36
   3-Oxooctanoyl-CoA + H+ + NADPH <-> NADP+ + (R)-Hydroxyoctanoyl-CoA  (cytosol)
   Genes: WP_092342986.1

9. PHAPC100
   (R)-Hydroxydecanoyl-CoA + Medium-chain length Polyhydroxyalkanoate growing. -> CoA + C10:0-Medium-chain length Polyhydroxyalkanoate.  (cytosol)
   Genes: WP_092343873.1

10. DPHAPC100
   CoA + C10:0-Medium-chain length Polyhydroxyalkanoate. -> (R)-Hydroxydecanoyl-CoA + Medium-chain length Polyhydroxyalkanoate growing.  (cytosol)

11. 3R  3 Hydroxyacyl CoANADP oxidoreductase (RHACOAR100), EC 1.1.1.36
   3-Oxodecanoyl-CoA + H+ + NADPH <-> NADP+ + (R)-Hydroxydecanoyl-CoA  (cytosol)
   Genes: WP_092342986.1

12. PHAPC120
   (R)-3-Hydroxydodecanoyl-CoA + Medium-chain length Polyhydroxyalkanoate growing. -> CoA + C12:0-Medium-chain length Polyhydroxyalkanoate.  (cytosol)
   Genes: WP_092343873.1

13. DPHAPC120
   CoA + C12:0-Medium-chain length Polyhydroxyalkanoate. -> (R)-3-Hydroxydodecanoyl-CoA + Medium-chain length Polyhydroxyalkanoate growing.  (cytosol)

14. R  Hydroxyacyl CoANADP oxidoreductase (RHACOAR120)
   3-Oxododecanoyl-CoA + H+ + NADPH <-> NADP+ + (R)-3-Hydroxydodecanoyl-CoA  (cytosol)
   Genes: WP_092342986.1

15. PHAPC121
   (R)-Hydroxydodecanoyl-5-en-CoA + Medium-chain length Polyhydroxyalkanoate growing. -> CoA + C12:1-Medium-chain length Polyhydroxyalkanoate.  (cytosol)
   Genes: WP_092343873.1

16. DPHAPC121
   CoA + C12:1-Medium-chain length Polyhydroxyalkanoate. -> (R)-Hydroxydodecanoyl-5-en-CoA + Medium-chain length Polyhydroxyalkanoate growing.  (cytosol)

17. PHAPC140
   (R)-3-hydroxytetradecanoyl-coa + Medium-chain length Polyhydroxyalkanoate growing. -> CoA + C14:0-Medium-chain length Polyhydroxyalkanoate.  (cytosol)
   Genes: WP_092343873.1

18. DPHAPC140
   CoA + C14:0-Medium-chain length Polyhydroxyalkanoate. -> (R)-3-hydroxytetradecanoyl-coa + Medium-chain length Polyhydroxyalkanoate growing.  (cytosol)

19. 3R  3 Hydroxyacyl CoANADP oxidoreductase (RHACOAR140), EC 1.1.1.36
   3-Oxotetradecanoyl-CoA + H+ + NADPH <-> NADP+ + (R)-3-hydroxytetradecanoyl-coa  (cytosol)
   Genes: WP_092342986.1

20. PHAPC141
   (R)-3-hydroxy-cis-myristol-7-eoyl-CoA + Medium-chain length Polyhydroxyalkanoate growing. -> CoA + C14:1-Medium-chain length Polyhydroxyalkanoate.  (cytosol)
   Genes: WP_092343873.1

21. DPHAPC141
   CoA + C14:1-Medium-chain length Polyhydroxyalkanoate. -> (R)-3-hydroxy-cis-myristol-7-eoyl-CoA + Medium-chain length Polyhydroxyalkanoate growing.  (cytosol)

22. PHAPC60
   (R)-Hydroxyhexanoyl-CoA + Medium-chain length Polyhydroxyalkanoate growing. -> CoA + C6:0-Medium-chain length Polyhydroxyalkanoate  (cytosol)
   Genes: WP_092343873.1

23. DPHAPC60
   CoA + C6:0-Medium-chain length Polyhydroxyalkanoate -> (R)-Hydroxyhexanoyl-CoA + Medium-chain length Polyhydroxyalkanoate growing.  (cytosol)

24. 3R  3 Hydroxyacyl CoANADP oxidoreductase (RHACOAR60), EC 1.1.1.36
   3-Oxohexanoyl-CoA + H+ + NADPH <-> NADP+ + (R)-Hydroxyhexanoyl-CoA  (cytosol)
   Genes: WP_092342986.1